Phosphonate and phosphinate metabolism in Aspergillus fumigatus
Subsystem of Afu_draft (panAsp-GEM), a genome-scale metabolic model of Aspergillus fumigatus. It holds 5 reactions and 4 genes.
The model file names no subsystems; reactions are grouped by the subsystem or pathway that their identifiers have in BiGG, VMH, KEGG or MetaCyc, so a group may be only a fragment of its pathway.

1. CTP:choline-phosphate cytidylyltransferase, EC 2.7.7.15
   2-Trimethylaminoethylphosphonate + CTP -> diphosphate + CMP-2-trimethylaminoethylphosphonate  (nucleus)
   Genes: cluster_7107

2. CTP:choline-phosphate cytidylyltransferase, EC 2.7.7.15
   2-Trimethylaminoethylphosphonate + CTP -> diphosphate + CMP-2-trimethylaminoethylphosphonate  (mitochondrion)
   Genes: cluster_7107

3. CTP:ethanolamine-phosphate cytidylyltransferase, EC 2.7.7.14
   CTP + 2-aminoethylphosphonate <-> diphosphate + CMP-2-aminoethylphosphonate  (nucleus)
   Genes: cluster_7585

4. CTP:ethanolamine-phosphate cytidylyltransferase, EC 2.7.7.14
   2-aminoethylphosphonate + CTP <-> diphosphate + CMP-2-aminoethylphosphonate  (cytoplasm)
   Genes: cluster_7585

5. CMP-2-aminoethylphosphonate:1,2-diacylglycerol (2-aminoethylphosphonyl)transferase, EC 2.7.8.1
   Diacylglycerol [endoplasmic_reticulum] + CMP-2-aminoethylphosphonate [endoplasmic_reticulum] <-> CMP [endoplasmic_reticulum] + Diacylglyceryl-2-aminoethylphosphonate [endoplasmic_reticulum]  (endoplasmic_reticulum)
   Genes: cluster_8206 or cluster_8722

Genes: cluster_7107, cluster_7585, cluster_8206, cluster_8722